MapMan bin: RNA biosynthesis > RNA polymerase II-dependent transcription > transcription elongation > PAF1C transcription initiation and elongation complex > component VIP6/CTR9
Species: Marchantia polymorpha
Database: MapMan bin assignment (MapMan store resource 538)
Identifier: 15.3.5.1.4
Parent bin: RNA biosynthesis > RNA polymerase II-dependent transcription > transcription elongation > PAF1C transcription initiation and elongation complex

Genes assigned to this bin (1):
- mapoly0010s0036
